Mycolic acid biosynthesis - Leptotrichia hongkongensis
KEGG pathway lhg00074
Organism: Leptotrichia hongkongensis (Prokaryotes > Bacteria > Fusobacteriota > Leptotrichia)
Projected from a reference pathway through KEGG orthologs, so not all of it need apply to this organism.
Only part of this genome's gene assignments is listed here.
Class: Metabolism > Lipid metabolism

Reactions:
Malonyl-CoA + Acyl-carrier protein => Malonyl-[acyl-carrier protein]. Malonyl-CoA + Acyl-carrier protein <=> CoA + Malonyl-[acyl-carrier protein] (R01626, EC 2.3.1.39). Catalysed by [acyl-carrier-protein] S-malonyltransferase: JMUB5056_0591.
Apo-[acyl-carrier protein] => Acyl-carrier protein. CoA + Apo-[acyl-carrier protein] <=> Adenosine 3',5'-bisphosphate + Acyl-carrier protein (R01625, EC 2.7.8.7). Catalysed by holo-[acyl-carrier protein] synthase: JMUB5056_0218.
